Organism: Oropetium thomaeum
Source: MapMan bin assignment (PLAZA 5.0)

Genes assigned to this bin (1):
- Ot_Chr3_g06999

MapMan bin: Carbohydrate metabolism > mannose metabolism > phosphomannose isomerase (PMI)
Identifier: 3.6.1
Parent bin: Carbohydrate metabolism > mannose metabolism
